EMBL GEMs Clostridium felsineum DSM 794: Fructose and mannose metabolism
Organism: Clostridium felsineum DSM 794
4 reactions and 3 genes.
The model file names no subsystems; reactions are grouped by the subsystem or pathway that their identifiers have in BiGG, VMH, KEGG or MetaCyc, so a group may be only a fragment of its pathway.

1. D Fructose 1 phosphate D glyceraldehyde 3 phosphate lyase (FBA2), EC 4.1.2.13
   D-Fructose 1-phosphate <=> Dihydroxyacetone phosphate + D-Glyceraldehyde  (cytosol)
   Genes: WP_077894138.1

2. Mannose 1 phosphate guanylyltransferase (MAN1PT), EC 2.7.7.13
   GTP + H+ + D-Mannose 1-phosphate => GDP-D-mannose + Diphosphate  (cytosol)
   Genes: WP_077892401.1 or WP_077895348.1

3. L-rhamnose transport via proton symport (RMNt)
   H+ [extracellular space] + L-Rhamnose [extracellular space] => H+ [cytosol] + L-Rhamnose [cytosol]

4. D sorbitol dehydrogenase  D fructose producing (SBTD_D2), EC 1.1.1.15
   NAD+ + D-Sorbitol => D-Fructose + H+ + NADH  (cytosol)